Lipoprotein biosynthesis (signal peptide cleavage) in Vibrio gigantis

Class: Protein modification. Proteins placed by automatic annotation (unreviewed entries).

Other members. Genes: lspA (F4W18_21880, A0A5M9N777)
